Cationic antimicrobial peptide (CAMP) resistance - Mariprofundus aestuarium
KEGG pathway maes01503
Organism: Mariprofundus aestuarium (Prokaryotes > Bacteria > other Pseudomonadota > Mariprofundus)
Genes are placed on KEGG's reference pathway by orthology. The organism may not use every step.
Class: Human Diseases > Drug resistance: antimicrobial

## Interactions and regulation (reference wiring, genes placed by orthology)
- Ga0123461_0647 [cpxA] activates Ga0123461_0648 [cpxR].
- Ga0123461_0648 [cpxR] induces expression of Ga0123461_1830 [amiABC], Ga0123461_2279 [degP] and Ga0123461_0434 [PPIA].
- Ga0123461_0816 [acrA]/Ga0123461_1046 [acrA]/Ga0123461_2231 [acrA] binds Ga0123461_0817 [acrB]/Ga0123461_1047 [acrB]/Ga0123461_2230 [acrB].
- The complex of Ga0123461_0816 [acrA]/Ga0123461_1046 [acrA]/Ga0123461_2231 [acrA] + Ga0123461_0817 [acrB]/Ga0123461_1047 [acrB]/Ga0123461_2230 [acrB] binds Ga0123461_0671 [tolC]/Ga0123461_1045 [tolC].
- Ga0123461_0854 [lpxA] activates KDO2-lipid A.

## Genes
- Ga0123461_0647: two-component system, OmpR family, sensor histidine kinase CpxA [K07640; EC 2.7.13.3]
- Ga0123461_0648: two component transcriptional regulator, winged helix family [K07662]
- Ga0123461_1830: N-acetylmuramoyl-L-alanine amidase [K01448; EC 3.5.1.28]
- Ga0123461_2279: serine protease Do [K04771; EC 3.4.21.107]
- Ga0123461_0434: peptidylprolyl isomerase/peptidyl-prolyl cis-trans isomerase A (cyclophilin A)/peptidyl-prolyl cis-trans isomerase B (cyclophilin B) [K03767; EC 5.2.1.8]
- Ga0123461_0816: membrane fusion protein, multidrug efflux system [K03585]
- Ga0123461_1046: RND family efflux transporter, MFP subunit [K03585]
- Ga0123461_2231: membrane fusion protein, multidrug efflux system [K03585]
- Ga0123461_0817: multidrug efflux pump [K18138]
- Ga0123461_1047: Multidrug efflux pump subunit AcrB [K18138]
- Ga0123461_2230: multidrug efflux pump [K18138]
- Ga0123461_0671: Outer membrane efflux protein [K12340]
- Ga0123461_1045: Outer membrane protein TolC [K12340]
- Ga0123461_0854: acyl-[acyl-carrier-protein]--UDP-N-acetylglucosamine O-acyltransferase [K00677; EC 2.3.1.129]
